Organism: Actinobacillus indolicus. Proteins placed by automatic annotation (unreviewed entries).

Member: molybdopterin synthase (EC 2.8.1.12). Genes: moaE (EXH44_00300, A0A4V1AXR4)
  2 [molybdopterin-synthase sulfur-carrier protein]-C-terminal-Gly-aminoethanethioate + cyclic pyranopterin phosphate + H2O = molybdopterin + 2 [molybdopterin-synthase sulfur-carrier protein]-C-terminal Gly-Gly + 2 H(+) [RHEA:26333]
Member: molybdopterin adenylyltransferase (EC 2.7.7.75). Genes: EXH44_05815 (A0A4P7CIG5)
  molybdopterin + ATP + H(+) = adenylyl-molybdopterin + diphosphate [RHEA:31331]
Member: molybdopterin molybdotransferase (EC 2.10.1.1). Genes: moeA (EXH44_09885, A0A4V1AY87)
  adenylyl-molybdopterin + molybdate = Mo-molybdopterin + AMP + H(+) [RHEA:35047]
Member: GTP 3',8-cyclase (EC 4.1.99.22). Genes: moaA (EXH44_00285, A0A4P7CD74)
  GTP + AH2 + S-adenosyl-L-methionine = (8S)-3',8-cyclo-7,8-dihydroguanosine 5'-triphosphate + 5'-deoxyadenosine + L-methionine + A + H(+) [RHEA:49576]
Member: cyclic pyranopterin monophosphate synthase (EC 4.6.1.17). Genes: moaC (EXH44_00290, A0A4V1AYA7)
  (8S)-3',8-cyclo-7,8-dihydroguanosine 5'-triphosphate = cyclic pyranopterin phosphate + diphosphate [RHEA:49580]
Other members. Genes: moaD (EXH44_00295, A0A4P7CGY5)

Pathway: molybdopterin biosynthesis (cofactor biosynthesis) in Actinobacillus indolicus.
